L-valine biosynthesis in Paragemmobacter kunshanensis

Class: Amino-acid biosynthesis. Proteins placed by automatic annotation (unreviewed entries).

Sub-pathway: L-valine from pyruvate
Step 1 of 4: acetolactate synthase (EC 2.2.1.6). Genes: ilvN (G5V65_14010, A0A6M1U389), G5V65_14005 (A0A6M1U9F7)
  2 pyruvate + H(+) = (2S)-2-acetolactate + CO2 [RHEA:25249]
Step 2 of 4: ketol-acid reductoisomerase (NADP(+)) (EC 1.1.1.86); ketol-acid reductoisomerase [NAD(P)(+)] (EC 1.1.1.383). Genes: ilvC (G5V65_03680, A0A6M1U1P9)
  (2R)-2,3-dihydroxy-3-methylbutanoate + NADP(+) = (2S)-2-acetolactate + NADPH + H(+) [RHEA:22068]
  (2R,3R)-2,3-dihydroxy-3-methylpentanoate + NADP(+) = (S)-2-ethyl-2-hydroxy-3-oxobutanoate + NADPH + H(+) [RHEA:13493]
Step 3 of 4: dihydroxy-acid dehydratase (EC 4.2.1.9). Genes: ilvD (G5V65_19010, A0A6M1U1Z8)
  (2R)-2,3-dihydroxy-3-methylbutanoate = 3-methyl-2-oxobutanoate + H2O [RHEA:24809]
  (2R,3R)-2,3-dihydroxy-3-methylpentanoate = (S)-3-methyl-2-oxopentanoate + H2O [RHEA:27694]
Step 4 of 4: branched-chain-amino-acid transaminase (EC 2.6.1.42). Genes: ilvE (G5V65_10220, A0A6M1U7Z9)
  L-valine + 2-oxoglutarate = 3-methyl-2-oxobutanoate + L-glutamate [RHEA:24813]
  L-isoleucine + 2-oxoglutarate = (S)-3-methyl-2-oxopentanoate + L-glutamate [RHEA:24801]
  L-leucine + 2-oxoglutarate = 4-methyl-2-oxopentanoate + L-glutamate [RHEA:18321]
